Gluconeogenesis in Nocardioides seonyuensis

Class: Carbohydrate biosynthesis. Proteins placed by automatic annotation (unreviewed entries).

Member: phosphoenolpyruvate carboxykinase (GTP) (EC 4.1.1.32). Genes: pckG (EXE58_06915, A0A4P7IDP4)
  oxaloacetate + GTP = phosphoenolpyruvate + GDP + CO2 [RHEA:10388]
Member: fructose-bisphosphatase (EC 3.1.3.11). Genes: glpX (EXE58_02915, A0A4V1BLY8)
  beta-D-fructose 1,6-bisphosphate + H2O = beta-D-fructose 6-phosphate + phosphate [RHEA:11064]
Member: glucose-6-phosphate isomerase (EC 5.3.1.9). Genes: pgi (EXE58_18145, A0A4P7IIB7)
  alpha-D-glucose 6-phosphate = beta-D-fructose 6-phosphate [RHEA:11816]
Member: triose-phosphate isomerase (EC 5.3.1.1). Genes: tpiA (EXE58_18180, A0A4V1BMV8)
  D-glyceraldehyde 3-phosphate = dihydroxyacetone phosphate [RHEA:18585]
